Organism: Setaria italica
Source: MapMan bin assignment (PLAZA 5.0)

Calnexin/calreticulin chaperone system (9):
Seita.9G023700, Seita.5G412600, Seita.3G074800, Seita.3G185800, Seita.1G316100, Seita.5G336600, Seita.9G224600, Seita.J030900, Seita.7G083500

BiP chaperone system (14):
Seita.1G293400, Seita.2G167500, Seita.2G270600, Seita.3G106000, Seita.3G106100, Seita.3G273800, Seita.4G261100, Seita.5G159300, Seita.5G471000, Seita.6G103900, Seita.6G162800, Seita.6G184400, Seita.7G268700, Seita.9G440100

MapMan bin: Protein homeostasis > protein quality control > ER Quality Control (ERQC) machinery
Identifier: 19.1.1
Parent bin: Protein homeostasis > protein quality control
Child terms with annotated genes: Protein homeostasis > protein quality control > ER Quality Control (ERQC) machinery > calnexin/calreticulin chaperone system (9); Protein homeostasis > protein quality control > ER Quality Control (ERQC) machinery > BiP chaperone system (14)
